Pathway: Glycerolipid metabolism - Kaistia sp. 32K
KEGG pathway kai00561
Organism: Kaistia sp. 32K (Prokaryotes > Bacteria > Alphaproteobacteria > Kaistia)
The steps and any description are KEGG's general ones. This genome's genes are matched to them by orthology.
Class: Metabolism > Lipid metabolism

Reactions:
  1-Acyl-sn-glycerol 3-phosphate => Phosphatidate. Phosphatidate + CoA <=> 1-Acyl-sn-glycerol 3-phosphate + Acyl-CoA (R02241, EC 2.3.1.51). Catalysed by 1-acyl-sn-glycerol-3-phosphate acyltransferase: K32_39590.
  Glycerol => sn-Glycerol 3-phosphate. ATP + Glycerol <=> ADP + sn-Glycerol 3-phosphate (R00847, EC 2.7.1.30). Catalysed by glycerol kinase: K32_38700, glpK (K32_43390).
  Acyl phosphate + sn-Glycerol 3-phosphate => 1-Acyl-sn-glycerol 3-phosphate. Acyl phosphate + sn-Glycerol 3-phosphate <=> 1-Acyl-sn-glycerol 3-phosphate + Orthophosphate (R12241, EC 2.3.1.275). Catalysed by acyl phosphate:glycerol-3-phosphate acyltransferase: plsY (K32_35070).
  1,2-Diacyl-sn-glycerol => Phosphatidate. ATP + 1,2-Diacyl-sn-glycerol <=> ADP + Phosphatidate (R02240, EC 2.7.1.107). Catalysed by diacylglycerol kinase (ATP): dgk (K32_15670).
  Digalactosyl-diacylglycerol => 1,2-Diacyl-3-beta-D-galactosyl-sn-glycerol. Digalactosyl-diacylglycerol + H2O <=> 1,2-Diacyl-3-beta-D-galactosyl-sn-glycerol + D-Galactose (R04470, EC 3.2.1.22). Catalysed by alpha-galactosidase: melA (K32_40480), K32_40530; alpha-galactosidase: galA (K32_38900).
  1,2-Diacyl-sn-glycerol => 1,2-Diacyl-3-alpha-D-glucosyl-sn-glycerol. UDP-glucose + 1,2-Diacyl-sn-glycerol <=> UDP + 1,2-Diacyl-3-alpha-D-glucosyl-sn-glycerol (R10850, EC 2.4.1.337). Catalysed by 1,2-diacylglycerol 3-alpha-glucosyltransferase/glucuronosyltransferase: gtrA (K32_17390).
  Glycerol <=> Glycerone. Glycerol + NAD+ <=> Glycerone + NADH + H+ (R01034, EC 1.1.1.6). Catalysed by glycerol dehydrogenase: K32_47410.
  D-Glyceraldehyde <=> D-Glycerate. D-Glyceraldehyde + NAD+ + H2O <=> D-Glycerate + NADH + H+ (R01752, EC 1.2.1.3). Catalysed by aldehyde dehydrogenase (NAD+): K32_25920, K32_46860, K32_49810.
  D-Glycerate => 2-Phospho-D-glycerate. D-Glycerate + ATP <=> 2-Phospho-D-glycerate + ADP (R08572, EC 2.7.1.165). Catalysed by glycerate 2-kinase: K32_02730, K32_38390.
  Acyl-[acyl-carrier protein] => Acyl phosphate. Acyl-[acyl-carrier protein] + Orthophosphate <=> Acyl phosphate + Acyl-carrier protein (R12240, EC 2.3.1.274). Catalysed by phosphate acyltransferase: plsX (K32_19800).

Other genes on the map:
  K32_27070: ceramide glucosyltransferase [K29114; EC 2.4.1.-]
